Pathway: Bacterial chemotaxis - Euzebya pacifica
KEGG pathway euz02030
Organism: Euzebya pacifica (Prokaryotes > Bacteria > Actinomycetota > Euzebya)
Derived from the reference map by orthology, which does not show that the pathway is active here.
Class: Cellular Processes > Cell motility

## Interactions and regulation (reference wiring, genes placed by orthology)
DVS28_a0709 [cheA] activates DVS28_a0696 [cheY]/DVS28_a0704 [cheY]/DVS28_a0707 [cheY] and DVS28_a0570 [cheB] by phosphorylation.
DVS28_a0570 [cheB] activates and inhibits DVS28_a0135 [mcp]/DVS28_a0569 [mcp] by demethylation.
DVS28_a0135 [mcp]/DVS28_a0569 [mcp] activates the complex of DVS28_a0708 [cheW] + DVS28_a0709 [cheA].
DVS28_a0696 [cheY]/DVS28_a0704 [cheY]/DVS28_a0707 [cheY] acts indirectly on the complex of DVS28_a1161 [fliN] + DVS28_a1162 [fliM] + DVS28_a1175 [fliG].
The complex of DVS28_a1161 [fliN] + DVS28_a1162 [fliM] + DVS28_a1175 [fliG] acts indirectly on the complex of DVS28_a4091 [motA] + DVS28_a4092 [motB].
DVS28_a0571 [cheR]/DVS28_a0706 [cheR] activates and inhibits DVS28_a0135 [mcp]/DVS28_a0569 [mcp] by methylation.
DVS28_a0705 [cheX] inhibits DVS28_a0696 [cheY]/DVS28_a0704 [cheY]/DVS28_a0707 [cheY] by dephosphorylation.
DVS28_a1161 [fliN] inhibits DVS28_a0696 [cheY]/DVS28_a0704 [cheY]/DVS28_a0707 [cheY] by dephosphorylation.
D-Ribose activates DVS28_a0196 [rbsB]/DVS28_a0807 [rbsB]/DVS28_a4743 [rbsB].

## Genes
DVS28_a0571: Chemotaxis protein methyltransferase CheR [K00575; EC 2.1.1.80]
DVS28_a0706: Chemotaxis protein methyltransferase CheR [K00575; EC 2.1.1.80]
DVS28_a1175: Flagellar motor switch protein FliG [K02410]
DVS28_a1162: Flagellar motor switch protein FliM [K02416]
DVS28_a1161: Flagellar motor switch protein FliN [K02417]
DVS28_a4091: Flagellar motor rotation protein MotA [K02556]
DVS28_a4092: Flagellar motor rotation protein MotB [K02557]
DVS28_a0135: Methyl-accepting chemotaxis protein [K03406]
DVS28_a0569: Methyl-accepting chemotaxis protein [K03406]
DVS28_a0709: Signal transduction histidine kinase CheA [K03407; EC 2.7.13.3]
DVS28_a0708: Positive regulator of CheA protein activity (CheW) [K03408]
DVS28_a0705: Chemotaxis protein CheX [K03409]
DVS28_a0570: Chemotaxis response regulator protein-glutamate methylesterase CheB [K03412; EC 3.1.1.61, 3.5.1.44]
DVS28_a0696: DNA-binding response regulator, LuxR family [K03413]
DVS28_a0704: Chemotaxis regulator - transmits chemoreceptor signals to flagelllar motor components CheY [K03413]
DVS28_a0707: Chemotaxis regulator - transmits chemoreceptor signals to flagelllar motor components CheY [K03413]
DVS28_a0196: Ribose ABC transport system, periplasmic ribose-binding protein RbsB [K10439]
DVS28_a0807: Ribose ABC transporter, periplasmic ribose-binding protein RbsB [K10439]
DVS28_a4743: Ribose ABC transporter, periplasmic ribose-binding protein RbsB [K10439]
